A KEGG organism pathway
Organism: Neptunomonas japonica (Prokaryotes > Bacteria > other Gammaproteobacteria > Neptunomonas)
The steps and any description are KEGG's general ones. This genome's genes are matched to them by orthology.
Only part of this genome's gene assignments is listed here.

## Reactions
- L-Tyrosine <=> 3-(4-Hydroxyphenyl)pyruvate. L-Tyrosine + 2-Oxoglutarate <=> 3-(4-Hydroxyphenyl)pyruvate + L-Glutamate (R00734, EC 2.6.1.1, 2.6.1.9). Catalysed by aspartate aminotransferase: aspB (NEJAP_2562); aspartate aminotransferase: NEJAP_1232; histidinol-phosphate aminotransferase: hisC (NEJAP_2112).
- Prephenate => 3-(4-Hydroxyphenyl)pyruvate. Prephenate + NAD+ <=> 3-(4-Hydroxyphenyl)pyruvate + CO2 + NADH + H+ (R01728, EC 1.3.1.12). Catalysed by cyclohexadieny/prephenate dehydrogenase / 3-phosphoshikimate 1-carboxyvinyltransferase: NEJAP_0886.

This pathway is Novobiocin biosynthesis - Neptunomonas japonica.
KEGG pathway njp00401
Class: Metabolism > Biosynthesis of other secondary metabolites
